MapMan bin: Cell cycle > interphase > DNA replication > preinitiation > origin recognition complex > ORC1 component
Species: Galdieria sulphuraria
Database: MapMan bin assignment (Mercator4 X4, Ensembl Plants 39)
Identifier: 13.2.2.1.1.1
Parent bin: Cell cycle > interphase > DNA replication > preinitiation > origin recognition complex

Genes assigned to this bin (1):
- Gasu_46020 (origin recognition complex subunit 1)
